AGORA2 Prevotella brevis ATCC 19188: Aminobenzoate degradation
Organism: Prevotella brevis ATCC 19188
3 reactions and 4 genes.
Reactions are grouped by the subsystem they have in other AGORA2 strains.

- 4-hydroxybenzoate + H+ <=> CO2 + Phenol in the cytoplasm. 4 hydroxybenzoate carboxy lyase phenol forming, encoded by g.242253.CDS.1231.
- 4-nitrophenyl phosphate(2-) + H2O => H+ + phosphate + 4-Hydroxynitrobenzene, p-Nitrophenol in the cytoplasm. 4-Nitrophenyl phosphate phosphohydrolase (EC 3.1.3.1, 3.1.3.2, 3.1.3.41), encoded by g.242253.CDS.163 or g.242253.CDS.1706.
- Benzamide + H2O => benzoate + Ammonium in the cytoplasm. Acylamide aminohydrolase (EC 3.5.1.4), encoded by g.242253.CDS.2433.